EMBL GEMs Oceanobacillus damuensis PT 20: Methylglyoxal Metabolism
Organism: Oceanobacillus damuensis PT 20
4 reactions and 7 genes.
The model file names no subsystems; reactions are grouped by the subsystem or pathway that their identifiers have in BiGG, VMH, KEGG or MetaCyc, so a group may be only a fragment of its pathway.

1. Methylglyoxal synthase, EC 4.2.3.3
   Dihydroxyacetone phosphate → Methylglyoxal + Phosphate  (cytosol)
   Genes: WP_067725259.1 or WP_067730387.1 (can also be spontaneous)

2. Aldose reductase (methylglyoxal), EC 1.1.1.-
   H+ + Methylglyoxal + Nicotinamide adenine dinucleotide phosphate - reduced → Acetol + Nicotinamide adenine dinucleotide phosphate  (cytosol)
   Genes: WP_067725915.1

3. Lactoylglutathione lyase, EC 4.4.1.5
   Reduced glutathione + Methylglyoxal → (R)-S-Lactoylglutathione  (cytosol)
   Genes: WP_067726034.1 or WP_067728774.1

4. Hydroxyacylglutathione hydrolase, EC 3.1.2.6
   H2O + (R)-S-Lactoylglutathione → Reduced glutathione + H+ + D-Lactate  (cytosol)
   Genes: WP_067727438.1 or WP_067730411.1